# Ahr
Organism: Mus musculus (translated from human by orthology)
Identifier: Q3U5D9

Regulation collected from pathway and interaction resources:
1. Arnt (Aryl hydrocarbon receptor nuclear translocator) activates Ahr [BioGRID, Cui2007, HINT, HPRD, InnateDB, IntAct, Lit-BM-17, SPIKE, Wang; PMID 18096572, 19380484, 20006590, 22138065, 7488247, 8065341, 8384309, 8619634, 8621524, 8631989, 10395741, 10619402, 10671489, 11025203, 11551916, 11768231, 12024042, 12139968, 17823304, 19390533, 23477502, 31675361, 33961781, 7628454, 9704006, 9887096, 11259609, 17145710]
2. Aip (AH receptor-interacting protein) activates Ahr [BioGRID, Cui2007, HINT, HPRD, Lit-BM-17, SPIKE, Wang; PMID 10986286, 16582008, 9837941, 11013261, 12065584, 16257957, 36385050, 38135181, 7961671, 9083006, 9111057, 17145710]
3. Hsp90aa1 (Heat shock protein HSP 90-alpha) activates Ahr [BioGRID, Cui2007, DIP, HINT, HPRD, Wang; PMID 9390191, 8089152, 11013261, 18806268, 7961671, 9083006]
4. Gsk3b (Glycogen synthase kinase-3 beta) activates Ahr [SIGNOR; PMID 34198826]
5. Plk1 (Serine/threonine-protein kinase PLK1) inhibits Ahr [SIGNOR; PMID 37988371]
6. Prkca acts on Ahr [PhosphoNetworks, PhosphoSite, iPTMnet, phosphoELM; PMID 15063792]
7. Signalling regulators without a cited paper, each inhibits Ahr: A0A0R4J020, Cyp1a1 [Wang]
8. Signalling regulators without a cited paper, each activates Ahr: Inpp5j [Cui2007, Wang]; Nr3c1, Ppara [Wang]
9. Arnt (Aryl hydrocarbon receptor nuclear translocator) induces transcription of Ahr [ExTRI, TRRUST, DoRothEA confidence D; PMID 14529614, 15492120, 18540824, 23196670]
10. Sp1 represses transcription of Ahr [ExTRI, FANTOM4, TRRUST, DoRothEA confidence A; PMID 16410262, 20478378, 21569840, 9778040]
11. Esr1 (Estrogen receptor) induces transcription of Ahr [ExTRI, TRRUST, DoRothEA confidence D; PMID 10620335, 15247325, 17511620]
12. A0A0R4J020 represses transcription of Ahr [ExTRI, GEREDB, KEGG; PMID 11742002, 18000031]
13. Ar (Androgen receptor) induces transcription of Ahr [ExTRI, HTRIdb; PMID 23689136, 20610535]
14. Aip (AH receptor-interacting protein) induces transcription of Ahr [TRRUST; PMID 11469723]
15. E2f2 (Transcription factor E2F2) induces transcription of Ahr [ExTRI, NTNU.Curated; PMID 20573986]
16. Esrra (Steroid hormone receptor ERR1) induces transcription of Ahr [TRRUST, DoRothEA confidence D; PMID 10620335]
17. Foxp3 (Forkhead box protein P3) regulates transcription of Ahr [HTRIdb; PMID 20554955]
18. Nanog (Homeobox protein NANOG) represses transcription of Ahr [ExTRI, NTNU.Curated; PMID 24316986]
19. Nr3c1 (Glucocorticoid receptor) induces transcription of Ahr [ExTRI, NTNU.Curated; PMID 18086832]
20. Pou5f1 (POU domain, class 5, transcription factor 1) represses transcription of Ahr [ExTRI, NTNU.Curated; PMID 24316986]
21. Ppara (Peroxisome proliferator-activated receptor alpha) induces transcription of Ahr [ExTRI, NTNU.Curated; PMID 17963696]
22. Smad2 (SMAD family member 2) induces transcription of Ahr [TFactS, TRRUST; PMID 11259615]
23. Smad3 (SMAD family member 3) induces transcription of Ahr [TFactS, TRRUST, DoRothEA confidence A; PMID 11259615]
24. Smad4 (SMAD family member 4) induces transcription of Ahr [TFactS, TRRUST, DoRothEA confidence A; PMID 11259615]
25. Sox2 induces transcription of Ahr [ExTRI, NTNU.Curated; PMID 24316986]
26. Tp63 (Tumor protein 63) induces transcription of Ahr [HTRI, HTRIdb, PAZAR, DoRothEA confidence D; PMID 17521434]
27. Binding partners, no direction known: Ahr [HINT, HPRD; PMID 10620335, 18358233, 28602820]; Bmal1 [HPRD, Lit-BM-17, MPPI, SPIKE; PMID 9079689]; Ccnt1 [HPRD, Lit-BM-17; PMID 12917420]; Ep300 [HINT, HPRD, Lit-BM-17; PMID 10999956, 21988832]; Ncoa1 [HINT, HPRD, Lit-BM-17; PMID 12024042, 15641800]; Ncor2 [BioGRID, HINT, HPRD, SPIKE; PMID 10395741, 15325265, 12139968, 17145710]; Nr2f1 [BioGRID, HINT, HPRD; PMID 11368516, 10620335]; Nrip1 [HINT, HPRD; PMID 10428779, 11551916]; Rb1 [BioGRID, ELM, HINT, HPRD, LMPID, Lit-BM-17, MPPI, SPIKE; PMID 18524851, 10644764, 11259609, 9712901, 17145710]; Rela [BioGRID, HPRD; PMID 11114727, 12181450]; Tbp [BioGRID, HINT, HPRD, SPIKE; PMID 8794892, 15641800, 16713569]